L-tryptophan biosynthesis in Leptospira santarosai str. MOR084

Class: Amino-acid biosynthesis. Proteins placed by automatic annotation (unreviewed entries).

Sub-pathway: L-tryptophan from chorismate
Step 1 of 5: anthranilate synthase (EC 4.1.3.27). Genes: trpE (LEP1GSC179_3257, A0A0E2BGK7)
  chorismate + L-glutamine = anthranilate + pyruvate + L-glutamate + H(+) [RHEA:21732]
Step 2 of 5: anthranilate phosphoribosyltransferase (EC 2.4.2.18). Genes: trpD (LEP1GSC179_1812, A0A0E2BGA1)
  N-(5-phospho-beta-D-ribosyl)anthranilate + diphosphate = 5-phospho-alpha-D-ribose 1-diphosphate + anthranilate [RHEA:11768]
Step 3 of 5: phosphoribosylanthranilate isomerase (EC 5.3.1.24). Genes: trpF (LEP1GSC179_0378, A0A0E2BAK0)
  N-(5-phospho-beta-D-ribosyl)anthranilate = 1-(2-carboxyphenylamino)-1-deoxy-D-ribulose 5-phosphate [RHEA:21540]
Step 4 of 5: indole-3-glycerol-phosphate synthase (EC 4.1.1.48). Genes: trpC (LEP1GSC179_4001, A0A0E2BLQ3)
  1-(2-carboxyphenylamino)-1-deoxy-D-ribulose 5-phosphate + H(+) = (1S,2R)-1-C-(indol-3-yl)glycerol 3-phosphate + CO2 + H2O [RHEA:23476]
Step 5 of 5: tryptophan synthase (EC 4.2.1.20). Genes: trpB (LEP1GSC179_0199, A0A0E2BKX3), trpA (LEP1GSC179_0200, A0A0E2BW75)
  (1S,2R)-1-C-(indol-3-yl)glycerol 3-phosphate + L-serine = D-glyceraldehyde 3-phosphate + L-tryptophan + H2O [RHEA:10532]
